EMBL GEMs Reinekea blandensis MED297, a genome-scale metabolic model of Reinekea blandensis MED297: subsystems with one or two reactions
The model file names no subsystems; reactions are grouped by the subsystem or pathway that their identifiers have in BiGG, VMH, KEGG or MetaCyc, so a group may be only a fragment of its pathway.

Benzoate degradation
- CoA + 3-Oxoadipyl-CoA => Acetyl-CoA + Succinyl-CoA in the cytosol. 3-oxoadipyl-CoA thiolase (EC 2.3.1.174), encoded by WP_008046463.1.

Pentose and glucuronate interconversions
- 2 H2O + Alpha-L-Arabinan (3 subunits) => 3 L-Arabinose in the extracellular space. Alpha-N-arabinofuranosidase, encoded by WP_008046926.1.

Propanoate metabolism
- ATP + CoA + Propionate (n-C3:0) => AMP + Propanoyl-CoA + Diphosphate in the cytosol. Acetyl-CoA synthase (propionate) (EC 6.2.1.17), encoded by WP_008045475.1 or WP_008047922.1.
- CoA + NAD+ + (S)-Methylmalonate semialdehyde => CO2 + NADH + Propanoyl-CoA in the cytosol. (S)-Methylmalonate semialdehyde:NAD+ oxidoreductase (CoA-propanoylating) (EC 1.2.1.27), encoded by WP_040556745.1.

Coenzymes and prosthetic groups
- 5-amino-1-(5-phospho-D-ribosyl)imidazole + H2O => 4-Amino-5-hydroxymethyl-2-methylpyrimidine + Glycolaldehyde + 0.5 O2 + Phosphate in the cytosol. 4 amino 5 hydroxymethyl 2 methylpyrimidine synthetase, encoded by WP_008045566.1.

IMP Biosynthesis
- 5-amino-1-(5-phospho-D-ribosyl)imidazole + CO2 <=> 5-amino-1-(5-phospho-D-ribosyl)imidazole-4-carboxylate + H+ in the cytosol. Phosphoribosylaminoimidazole carboxylase (EC 4.1.1.21), encoded by WP_008048286.1 and WP_040557784.1.

TCA cycle
- NAD+ + Dihydrolipoamide => H+ + NADH + Lipoamide in the cytosol. Pyruvate dehydrogenase (dihydrolipoamide dehydrogenase) reversible (EC 1.8.1.4), encoded by WP_008043338.1 or WP_008045900.1.
- 2-Oxoglutarate + H+ + Lipoamide <=> CO2 + S Succinyldihydrolipoamide in the cytosol. Oxoglutarate dehydrogenase (lipoamide) (EC 1.2.4.2), encoded by WP_008043321.1.

Glycerolipid metabolism
- D-Glyceraldehyde + H+ + NADPH => Glycerol + NADP+ in the cytosol. Alcohol dehydrogenase  glycerol  NADP (EC 1.1.1.72), encoded by WP_008046654.1.
- D-Glyceraldehyde + H2O + NAD+ => (R)-Glycerate + 2 H+ + NADH in the cytosol. D-Glyceraldehyde dehydrogenase (EC 1.2.1.3), encoded by WP_008043227.1.

Phenylalanine, tyrosine and tryptophan biosynthesis
- Chorismate + Ammonium => Anthranilate + H+ + H2O + Pyruvate in the cytosol. Anthranilate synthase 2 (EC 4.1.3.27), encoded by WP_008044211.1 and WP_008044212.1.

ATP-driven transport
- ATP [cytosol] + H2O [cytosol] + L-Arginine [extracellular space] => ADP [cytosol] + L-Arginine [cytosol] + H+ [cytosol] + Phosphate [cytosol]. L-arginine transport via ABC system (EC 3.6.3.21), encoded by WP_008044764.1 and WP_008046215.1 and WP_008046219.1 and WP_008046224.1.
- ATP [cytosol] + H2O [cytosol] + L-Lysine [extracellular space] => ADP [cytosol] + H+ [cytosol] + L-Lysine [cytosol] + Phosphate [cytosol]. L-lysine transport via ABC system (EC 3.6.3.21), encoded by WP_008044764.1 and WP_008046215.1 and WP_008046219.1 and WP_008046224.1.

Glycine, serine and threonine metabolism
- Betaine aldehyde + H2O + NAD+ => Glycine betaine + 2 H+ + NADH in the cytosol. Betaine-aldehyde dehydrogenase (EC 1.2.1.8), encoded by WP_008047700.1.
- L-Serine => H+ + Pyruvate + Ammonia in the cytosol. SER AL (EC 4.3.1.19), encoded by WP_008044903.1.

Alternate Carbon and Nitrogen source, Amines and Polyamines Metabolism
- Betaine aldehyde + H2O + NADP+ => Glycine betaine + 2 H+ + NADPH in the cytosol. Betaine-aldehyde dehydrogenase (EC 1.2.1.8), encoded by WP_008047700.1.

Starch and sucrose metabolism
- H2O + Cellobiose => 2 D-Glucose in the cytosol. Beta-glucosidase (EC 3.2.1.74), encoded by WP_008048133.1.
- H2O + Maltose => 2 D-Glucose in the cytosol. Alpha glucosidase (EC 3.2.1.20), encoded by WP_008042153.1 or WP_008045183.1.

Aromatic Compound degradation
- CoA + 4 H+ + O-Succinylbenzoyl-CoA <=> Succinyl-CoA + Benzoyl-CoA in the cytosol. Benzoylsuccinyl-CoA thiolase, no gene assigned.
- 4 H+ + Succinyl-CoA + Benzoate <=> Succinate + Benzoyl-CoA in the cytosol. Succinyl:benzoate CoA transferase, no gene assigned.

Aromatic Compounds Degradation, Toluene Pathway
- O2 + Catechol => 2-Hydroxymuconate semialdehyde in the cytosol. Catechol 2 3 dioxygenase (EC 1.13.11.2), encoded by WP_086004890.1.
- H2O + 2-Hydroxymuconate semialdehyde => Formate + 2 H+ + 2-Oxopent-4-enoate in the cytosol. 2 hydroxymuconic semi aldehyde (EC 3.7.1.9), encoded by WP_008043470.1.

Cellulose Metabolism
- Phosphate + Cellobiose <=> D-Glucose 1-phosphate + D-Glucose in the cytosol. Cellobiose phosphorylase (EC 2.4.1.20), encoded by WP_008041345.1.

Other Amino Acid Metabolism
- Choline + NAD+ => Betaine aldehyde + H+ + NADH in the cytosol. Choline dehydrogenase (EC 1.1.1.1), encoded by WP_008047699.1 or WP_040557247.1.

Pyrimidine metabolism
- DCMP + H+ + H2O <=> DUMP + Ammonium in the cytosol. DCMP deaminase (EC 3.5.4.12), encoded by WP_008047007.1.

Secondary transporters
- 2-Dehydro-3-deoxy-D-gluconate [extracellular space] + H+ [extracellular space] <=> 2-Dehydro-3-deoxy-D-gluconate [cytosol] + H+ [cytosol]. 2-dehydro-3-deoxy-D-gluconate transport via proton symport, reversible, no gene assigned.

Riboflavin metabolism
- GTP + 3 H2O => Formate + 2 H+ + Diphosphate + 2 5 Diamino 6 hydroxy 4 5 phosphoribosylamino pyrimidine in the cytosol. GTP cyclohydrolase II, encoded by WP_008046205.1 or WP_008048331.1.
- H+ + H2O + 2 5 Diamino 6 hydroxy 4 5 phosphoribosylamino pyrimidine => 5-Amino-6-(5'-phosphoribosylamino)uracil + Ammonium in the cytosol. Diaminohydroxyphosphoribosylaminopyrimidine deaminase, encoded by WP_008046208.1.

Tetrahydrobiopterin
- H+ + NADH + 6,7-Dihydrobiopterin => NAD+ + Tetrahydrobiopterin in the cytosol. 6,7-dihydropteridine reductase (EC 1.5.1.34), no gene assigned.

Fatty Acid Metabolism
- Dodecanoate (n-C12:0) + 3 H+ + Malonyl-CoA + 2 NADPH => CO2 + CoA + H2O + 2 NADP+ + Tetradecanoate (n-C14:0) in the cytosol. Fatty acid synthase  n C140 (EC 2.3.1.85), encoded by WP_008046541.1.
- H2O + Phosphatidyl 1D myo inositol => 1,2-Diacyl-sn-glycerol (dihexadecanoyl, n-C16:0) + H+ + 1D-myo-Inositol 1-phosphate in the cytosol. PLCD, no gene assigned.

Phosphate and sulfur
- Methanesulfonate + O2 + Flavin mononucleotide reduced => Formaldehyde + FMN + H+ + H2O + Sulfite in the cytosol. FmnRD dependent monooxygenase  methanesulfonate, no gene assigned.

Membrane bioenergetics
- FMN + H+ + NADPH => NADP+ + Flavin mononucleotide reduced in the cytosol. FMN reductase  NADPH dependent, encoded by WP_008046158.1.

Glucan Metabolism
- 3 H2O + Beta-1,3/1,4-glucan (Barley, n=4, Glc beta1->3,4 Glc) => 4 D-Glucose in the cytosol. Glucan hydrolysis by beta-1,4- and beta-1,3 glucosidase, encoded by WP_008043484.1 or WP_008048133.1.
- 5 H2O + Beta-1,3/1,4-glucan (Barley, n=6, Glc beta1->3,4 Glc) => 6 D-Glucose in the cytosol. Glucan hydrolysis by beta-1,4- and beta-1,3 glucosidase, encoded by WP_008043484.1 or WP_008048133.1.

Glyoxylate and dicarboxylate metabolism
- Glyoxylate + H2O + NAD+ => 2 H+ + NADH + Oxalate in the cytosol. Glyoxylate oxidase, encoded by WP_008043227.1.

Glyoxylate Metabolism
- Glyoxylate + H+ + NADH => Glycolate + NAD+ in the cytosol. Glycolate dehydrogenase (NAD) (EC 1.1.1.79), encoded by WP_008042368.1.
- Glyoxylate + H+ + NADPH => Glycolate + NADP+ in the cytosol. Glycolate dehydrogenase (NADP) (EC 1.1.1.79), encoded by WP_008042368.1.

Butanoate metabolism
- CO2 + H2O <=> H+ + Bicarbonate in the cytosol. HCO3 equilibration reaction (EC 4.2.1.1), encoded by WP_008042842.1 (can also be spontaneous).

Terpenoid backbone biosynthesis
- Hydroxymethylglutaryl CoA => Acetoacetate + Acetyl-CoA in the cytosol. Hydroxymethylglutaryl-CoA lyase (EC 4.1.3.4), encoded by WP_008044415.1.

Channel-type facilitator
- Potassium [cytosol] + H+ [extracellular space] => H+ [cytosol] + Potassium [extracellular space]. Potassium transport out via proton antiport, encoded by WP_008044670.1 or WP_008044672.1 or WP_008044673.1 or WP_008044676.1 or WP_008044678.1.

Laminarine Metabolism
- H2O + Laminaribiose => 2 D-Glucose in the cytosol. Laminaribiase, encoded by WP_008048133.1.
- 14 H2O + Laminarin (n=30 repeat units, beta -1,3 glc) => 15 Laminaribiose in the extracellular space. Laminarinase (extracellular), encoded by WP_008043484.1.

Polyprenyl Metabolism
- 2-C-methyl-D-erythritol 2,4-cyclodiphosphate + H+ => 1-hydroxy-2-methyl-2-(E)-butenyl 4-diphosphate + H2O in the cytosol. 2C-methyl-D-erythritol 2,4 cyclodiphosphate dehydratase, encoded by WP_008043067.1.

Other
- H+ + Ammonia <=> Ammonium in the cytosol. Ammomnium proton dissociation, spontaneous (no gene).

Biomass and maintenance functions
- ATP + H2O => ADP + H+ + Phosphate in the cytosol. Nucleoside-triphosphatase (ATP) (EC 3.6.4.9), encoded by WP_008041603.1 or WP_008046263.1 or WP_008047354.1.
- ATP + H2O => ADP + H+ + Phosphate in the cytosol. ATP maintenance requirement (EC 3.6.1.15, 3.6.1.3, 3.6.1.5), spontaneous (no gene).

Nitrite metabolism
- Nitrate + Reduced thioredoxin => H2O + Nitrite + Oxidized thioredoxin in the cytosol. NTRARz, encoded by WP_008042200.1.

ORN transport
- ATP [cytosol] + H2O [cytosol] + Ornithine [extracellular space] => ADP [cytosol] + H+ [cytosol] + Ornithine [cytosol] + Phosphate [cytosol]. Ornithine transport via ABC system (EC 3.6.3.21), encoded by WP_008044764.1 and WP_008046215.1 and WP_008046219.1 and WP_008046224.1.

Gluconeogenesis
- H+ + Pyruvate + Lipoamide => CO2 + S-Acetyldihydrolipoamide in the cytosol. Pyruvate dehydrogenase (lipoamide) (EC 1.2.4.1), encoded by WP_008042811.1.
- CoA + S-Acetyldihydrolipoamide <=> Acetyl-CoA + Dihydrolipoamide in the cytosol. Pyruvate dehydrogenase (dihydrolipoamide) reversible (EC 2.3.1.12), no gene assigned.

Homogentisate Pathway
- O2 + L-Phenylalanine + Tetrahydrobiopterin => H2O + L-Tyrosine + 6,7-Dihydrobiopterin in the cytosol. L-Phenylalanine,tetrahydrobiopterin:oxygen oxidoreductase (4-hydroxylating) Phenylalanine, tyrosine and tryptophan biosynthesis EC:1.14.16.1, encoded by WP_008047685.1.

Respiration
- ATP + Diphosphate => ADP + Inorganic triphosphate in the cytosol. Polyphosphate kinase, encoded by WP_008044695.1.

Redox Metabolism
- Hydrogen peroxide + Methanol => Formaldehyde + 2 H2O in the cytosol. Peroxidase (multiple substrates) (EC 1.11.1.7), encoded by WP_008045477.1.

Raffinose Metabolism
- H2O + Raffinose => D-Fructose + Melibiose in the cytosol. Raffinose hydrolyzing enzyme (EC 3.2.1.26), encoded by WP_008046039.1.

Alternate Carbon source
- H2O + Raffinose => D-Fructose + Melibiose in the periplasm. Raffinose hydrolase (EC 3.2.1.26), encoded by WP_008046039.1.

Nucleotides
- ATP + H+ + Sulfate => Adenosine 5'-phosphosulfate + Diphosphate in the cytosol. Sulfate adenylyltransferase (EC 2.7.7.4), encoded by WP_008042475.1 and WP_008042477.1.

Oxidoreduction of electron transfer metabolites
- H+ + NADPH + Succinyl-CoA <=> CoA + NADP+ + Succinic semialdehyde in the cytosol. Succinyl-coA reductase (NADPH) (EC 1.2.1.76), encoded by WP_008042155.1.

SUCC transport
- ATP [cytosol] + H2O [cytosol] + Succinate [extracellular space] => ADP [cytosol] + H+ [cytosol] + Phosphate [cytosol] + Succinate [cytosol]. Succinate transport via ABC system, encoded by WP_008044834.1.

Cofactor and Prosthetic Group Metabolism
- Hydrogen peroxide + Reduced thioredoxin => 2 H2O + Oxidized thioredoxin in the cytosol. Hydrogen peroxide reductase (thioredoxin) (EC 1.11.1.16), encoded by (WP_008041550.1 and WP_008047573.1) or (WP_008043218.1 and WP_008046772.1) or (WP_008045036.1 and WP_008046772.1).

Nucleotide interconversion
- DUMP + Reduced FMN + 5,10-Methylenetetrahydrofolate => DTMP + FMN + 5,6,7,8-Tetrahydrofolate in the cytosol. TMDSf (EC 2.1.1.45), no gene assigned.

Tryptophan metabolism
- 2-Oxoglutarate + L-Tryptophan <=> L-Glutamate + Indolepyruvate in the cytosol. Tryptophan transaminase (EC 2.6.1.27), encoded by WP_008046313.1.

Aminosugar metabolism
- H2O + UDP-N-acetyl-D-glucosamine => N-Acetyl-D-mannosamine + H+ + UDP in the cytosol. UDP-N-acetyl-D-glucosamine 2-epimerase (Hydrolysis) (EC 5.1.3.7), encoded by WP_008047106.1.

UREA CYCLE
- 2 H+ + H2O + Urea => CO2 + 2 Ammonium in the cytosol. Urease (EC 3.5.1.5), encoded by WP_008046601.1 and WP_008046602.1 and WP_008046603.1.

Transport, ABC system
- ATP [cytosol] + H2O [cytosol] + Urea [periplasm] => ADP [cytosol] + H+ [cytosol] + Phosphate [cytosol] + Urea [cytosol]. Urea transport via ABC system (periplasm), encoded by WP_008044065.1 and WP_008046597.1 and WP_008046599.1 and WP_040557527.1 and WP_040557528.1.

Nucleotides and nucleic acids
- 2 H2O + O2 + Urate => Allantoin + CO2 + Hydrogen peroxide in the cytosol. Uricase (EC 1.7.3.3), no gene assigned.

Xylan Metabolism
- 2 H2O + Xylotriose <=> 3 D-Xylose in the cytosol. Exo-xylosidase, encoded by WP_008048133.1.
- H2O + Xylobiose <=> 2 D-Xylose in the cytosol. Exo-xylosidase, encoded by WP_008048133.1.